L-glutamate degradation via mesaconate pathway in Planotetraspora silvatica

Class: Amino-acid degradation. Proteins placed by automatic annotation (unreviewed entries).

Sub-pathway: acetate and pyruvate from L-glutamate
Step 2 of 4: methylaspartate ammonia-lyase (EC 4.3.1.2). Genes: Psi02_46790 (A0A8J3V1H9)
  (2S,3S)-3-methyl-L-aspartate = mesaconate + NH4(+) [RHEA:12829]
